UDP-alpha-D-glucuronate biosynthesis in Ruegeria profundi

Class: Nucleotide-sugar biosynthesis. Proteins placed by automatic annotation (unreviewed entries).

Sub-pathway: UDP-alpha-D-glucuronate from UDP-alpha-D-glucose
Step 1 of 1: UDP-glucose 6-dehydrogenase (EC 1.1.1.22). Genes: AVO44_14965 (A0A0X3TT44)
  UDP-alpha-D-glucose + 2 NAD(+) + H2O = UDP-alpha-D-glucuronate + 2 NADH + 3 H(+) [RHEA:23596]
